N-acetylneuraminate degradation in Acetatifactor muris

Class: Amino-sugar metabolism. Proteins placed by automatic annotation (unreviewed entries).

Sub-pathway: D-fructose 6-phosphate from N-acetylneuraminate
Step 5 of 5: glucosamine-6-phosphate deaminase (EC 3.5.99.6). Genes: nagB_2 (AMURIS_04168, A0A2K4ZLV4)
  alpha-D-glucosamine 6-phosphate + H2O = beta-D-fructose 6-phosphate + NH4(+) [RHEA:12172]
